# Protein translocation > chloroplast > thylakoid membrane SRP insertion system > SRP receptor protein (cpFtsY)

Organism: Oryza brachyantha
Source: MapMan bin assignment (PLAZA 5.0)

Genes assigned to this bin (1):
- OB01G53640

Identifier: 23.1.7.4
Parent bin: Protein translocation > chloroplast > thylakoid membrane SRP insertion system
